A KEGG organism pathway
Organism: Aliinostoc sp. HNIBRCY26 (Prokaryotes > Bacteria > Cyanobacteriota > Aliinostoc)
Projected from a reference pathway through KEGG orthologs, so not all of it need apply to this organism.
Only part of this genome's gene assignments is listed here.

Interactions and regulation (reference wiring, genes placed by orthology)
  beta-Lactam antibiotics inhibits mrdA.

Genes
  nagZ (ACQFX9_21630): beta-N-acetylhexosaminidase [K01207; EC 3.2.1.52]
  mrdA (ACQFX9_22220): penicillin-binding protein 2 [K05515; EC 3.4.16.4]

Name of this pathway: beta-Lactam resistance - Aliinostoc sp. HNIBRCY26
KEGG pathway alih01501
Class: Human Diseases > Drug resistance: antimicrobial
